Exchange and demand reactions in Serinicoccus chungangensis CD08 5
Subsystem of EMBL GEMs Serinicoccus chungangensis CD08 5, a genome-scale metabolic model of Serinicoccus chungangensis CD08 5. It holds 141 reactions.

Boundary reactions, extracellular space, both ways: D-Glucose; H2O; H+; 2-Phosphoglycolate; L-Leucine; 3 Hydroxyphenylacetic acid; 3-Methylbutanoic acid; 4-Aminobenzoate; L-Alanine; Chloride; Dextrin; L-Arabinose; L Arabinitol; Acetoacetate; Acetaldehyde; Acetate; Choline; Phosphate; Acetyl-cystine-bimane; Adenosine; Inosine; Ammonium; Adenine; L-Malate; D-Alanyl-D-alanine; L-Asparagine; D-Alanine; L-Glutamine; L-Serine; L-Threonine; L-Arginine; AMP; Cys-Gly; N-Acetyl-D-glucosamine(anhydrous)N-Acetylmuramic acid; D Arabinose; Fe3+; L-Lysine; Ornithine; Arsenite; Arsenate; Potassium; L-Proline; Methanol; Bimane; Butanol; Butyrate (n-C4:0); Calcium; Cellulose (n=6 repeating units); Choline sulfate; Citrate; Magnesium; Mn2+; Co2+; Zinc; Succinate; Formate; Oxalate; CMP; CO2; Cu2+; Cu+; O2; L-Glutamate; Cytidine; Deoxyadenosine; DAMP; Decanoate (n-C10:0); DCMP; Deoxycytidine; 2-Dehydro-3-deoxy-D-gluconate; DGMP; Deoxyguanosine; Dihydroxyacetone; DTMP; Ethanolamine; Ethanol; H2; Fe2+; Folate; L-Fucose; D-Galactose; Beta D-Galactose; Reduced glutathione; D-Gluconate; D Gluconate; D-Glucuronate; D-Glyceraldehyde; Glycine betaine; Glycerol; GMP; Guanosine; Guanine; Hydrogen sulfide; 3-hydroxycinnamic acid; Protoheme; 4-Hydroxyphenylacetate; Hypoxanthine; L-Isoleucine; IMP; Myo-Inositol; Isethionic acid; Lactose; L-Lactate; D-Malate; Maltoheptaose; Two linked disacharide pentapeptide murein units (uncrosslinked, middle of chain); Two disacharide linked murein units, pentapeptide crosslinked tetrapeptide (A2pm->D-ala) (middle of chain); Two disacharide linked murein units, pentapeptide corsslinked tripeptide (A2pm->A2pm) (middle of chain); Three linked disacharide pentapeptide murein units (uncrosslinked, middle of chain); Three disacharide linked murein units (pentapeptide crosslinked tetrapeptide (A2pm->D-ala) tetrapeptide corsslinked tetrapeptide (A2pm->D-ala)) (middle of chain); Undecaprenyl-diphospho-N-acetylmuramoyl-(N-acetylglucosamine)-L-ala-D-glu-meso-2,6-diaminopimeloyl-D-ala-D-ala; Undecaprenyl diphosphate; NMN; Nitrite; UMP; N Ribosylnicotinamide C11H15N2O5; Nitrate; Uridine; Octanoate (n-C8:0); Phenylacetic acid; (R)-Pantothenate; Propionate (n-C3:0); L-Prolinylglycine; Putrescine; Pyruvate; Sulfate; L-Valine; Raffinose; Spermidine; Urea; D-Ribose; Salmochelin-S4-Fe-III; Salmochelin-S4; D-Sorbitol; Shikimate; L-tartrate; Thiamin; Thymidine; Uracil; D-Xylose.
Boundary reactions, cytosol, leaves the system: Siroheme.